Organism: Mus musculus (translated from human by orthology)

Regulation collected from pathway and interaction resources:
- Rnf4 (E3 ubiquitin-protein ligase RNF4) inhibits [this gene product] [BioGRID, HINT, Lit-BM-17, SIGNOR; PMID 20943951, 18408734, 21252943, 22661230, 23086935, 23530056, 23560854, 24151981, 24844634, 24969970, 26950370, 29120074, 31087003, 32733036, 32786267, 25533185]
- Rnf111 (E3 ubiquitin-protein ligase Arkadia) inhibits [this gene product] [HINT, SIGNOR; PMID 23086935, 23530056, 23751493]
- Senp3 (Sentrin-specific protease 3) inhibits [this gene product] [BioGRID, HINT, HPRD, Lit-BM-17, SPIKE; PMID 11029585, 19394292]
- Kalrn (Kalirin) acts on [this gene product] [HPRD, PhosphoPoint; PMID 16620772]
- Signalling regulators without a cited paper, each activates [this gene product]: Ar, Mapk8, Uba5 [Wang]
- Myc (Myc proto-oncogene protein) induces transcription of [this gene product] [HTRIdb, TFactS; PMID 11085504, 18414489]
- Mta1 (Metastasis-associated protein MTA1) induces transcription of [this gene product] [ExTRI, TRRUST; PMID 21965678]
- Binding partners, no direction known: Atf7ip [HINT, LMPID; PMID 18842587, 19394292, 32786267, 16524884]; Chaf1a [HINT, Lit-BM-17; PMID 19919826, 32786267]; Chd3 [HINT, HPRD, IntAct, Lit-BM-17, SPIKE; PMID 32786267, 16169070, 15383276, 21900206, 16713569]; Daxx [HINT, LMPID, Lit-BM-17; PMID 16475184, 17081986, 19394292, 21383010, 22578841, 28851805, 32786267, 19106612]; Dnm1l [BioGRID, HINT; PMID 23524851, 32786267]; Eef1g [HINT, Lit-BM-17, SPIKE; PMID 19394292, 32786267, 16169070, 17145710]; [this gene product] [HINT, HPRD, Lit-BM-17; PMID 19394292, 24844634, 11451954]; Lef1 [Cui2007, HPRD, SPIKE, Wang; PMID 11731474]; Mta1 [HINT, LMPID; PMID 19394292, 32786267, 21965678]; Npm1 [HINT, SPIKE; PMID 18259216, 32786267]; Pelp1 [HINT, Lit-BM-17; PMID 19394292, 21326211, 32786267, 16169070]; Pias1 [HINT, Lit-BM-17; PMID 16524884, 18806873, 19217413, 19394292, 22578841]; Pias2 [BioGRID, HINT, Lit-BM-17; PMID 27374333, 16524884, 19217413, 19394292, 22578841, 32786267, 35914814]; Pias3 [HINT, Lit-BM-17; PMID 16524884, 19217413]; Pias4 [HINT, HPRD, Lit-BM-17, SPIKE; PMID 16524884, 19394292, 22578841, 32786267, 15383276, 16713569]; Rangap1 [HINT, HPRD, SPIKE; PMID 17099698, 17099700, 22194619, 26524494, 32786267, 34795231, 16620772, 9556629, 16189514]; Sae1 [HINT, HPRD, SPIKE; PMID 32786267, 35271311, 12924945, 16620772, 17353931]; Senp1 [DIP, HINT, HuRI, IntAct, Lit-BM-17; PMID 17099698, 16553580, 17000875, 22878415, 32296183]; Senp2 [DIP, HINT, HPRD, IntAct, Lit-BM-17; PMID 17099700, 12192048, 19394292, 24424631, 25944111, 33961781, 11997515, 25416956]; Senp6 [BioGRID, HINT; PMID 21148299, 17000875]; Setdb1 [HINT, HPRD, Lit-BM-17, SPIKE; PMID 19394292, 32786267, 15383276, 16713569, 21900206]; Srrt [HINT, SPIKE; PMID 32786267, 16169070]; Tdg [HINT, HPRD, Lit-BM-17; PMID 16524884, 16626738, 19394292, 11889051, 16620772]; Tdp2 [HINT, LMPID, Lit-BM-17; PMID 16524884, 35914814]; Trim63 [HPRD, Lit-BM-17; PMID 11283016]; Ube2i [BioGRID, HINT, HPRD, IntAct, Lit-BM-17, SPIKE; PMID 30201799, 11451954, 16524884, 17353931, 17491593, 17938407, 21518904, 21949651, 22194619, 22578841, 23871147, 24969970, 26524494, 28784659, 30574775, 31056421, 32786267, 33961781, 12924945, 16620772, 26496610, 16713569]; Uimc1 [BioGRID, HINT, Lit-BM-17; PMID 26719330, 22689573, 32786267, 23211528]; Usp25 [HINT, HuRI, IntAct, LMPID; PMID 18538659, 28538147, 35914814, 25416956, 32296183]; Usp28 [HINT, Lit-BM-17; PMID 19615732, 26268556]; Usp7 [BioGRID, HINT; PMID 33006472, 26950370, 32786267]
- Binding partners, no direction known: Uspl1 [HINT, IntAct, Lit-BM-17; PMID 22878415, 35914814, 37712884, 25416956, 21988832]; Vim [HPRD, Lit-BM-17, SPIKE; PMID 16169070, 21900206]; Zbtb33 [HINT, HuRI; PMID 19394292, 32786267]; Zcchc12 [HINT, HuRI, IntAct; PMID 35914814, 32296183]; Zcchc18 [HINT, HuRI, IntAct; PMID 35914814, 32296183]; Zmym2 [HINT, Lit-BM-17; PMID 16524884, 18806873, 19394292, 25133527, 32786267]; Znf496 [HINT, HuRI; PMID 19394292]

Target: Gm49325
Identifier: G3UZ60